A KEGG organism pathway
Organism: Polaribacter reichenbachii (Prokaryotes > Bacteria > Bacteroidota > Polaribacter)
Projected from a reference pathway through KEGG orthologs, so not all of it need apply to this organism.
Only part of this genome's gene assignments is listed here.

Reactions:
- L-Aspartate => 4-Phospho-L-aspartate. ATP + L-Aspartate <=> ADP + 4-Phospho-L-aspartate (R00480, EC 2.7.2.4). Catalysed by aspartate kinase: BW723_06905; bifunctional aspartokinase / homoserine dehydrogenase 1: BW723_07115, BW723_08745.
- Sulfate => Adenylyl sulfate. ATP + Sulfate <=> Diphosphate + Adenylyl sulfate (R00529, EC 2.7.7.4). Catalysed by sulfate adenylyltransferase subunit 1: BW723_08785; sulfate adenylyltransferase subunit 2: BW723_08780.
- Pyruvate + L-Aspartate 4-semialdehyde => (2S,4S)-4-Hydroxy-2,3,4,5-tetrahydrodipicolinate. L-Aspartate 4-semialdehyde + Pyruvate <=> (2S,4S)-4-Hydroxy-2,3,4,5-tetrahydrodipicolinate + H2O (R10147, EC 4.3.3.7). Catalysed by 4-hydroxy-tetrahydrodipicolinate synthase: BW723_10830.
- (2S,4S)-4-Hydroxy-2,3,4,5-tetrahydrodipicolinate => 2,3,4,5-Tetrahydrodipicolinate. 2,3,4,5-Tetrahydrodipicolinate + NAD+ + H2O <=> (2S,4S)-4-Hydroxy-2,3,4,5-tetrahydrodipicolinate + NADH + H+ (R04198, EC 1.17.1.8). Catalysed by 4-hydroxy-tetrahydrodipicolinate reductase: BW723_10025.
- (2S,4S)-4-Hydroxy-2,3,4,5-tetrahydrodipicolinate => 2,3,4,5-Tetrahydrodipicolinate. 2,3,4,5-Tetrahydrodipicolinate + NADP+ + H2O <=> (2S,4S)-4-Hydroxy-2,3,4,5-tetrahydrodipicolinate + NADPH + H+ (R04199, EC 1.17.1.8). Catalysed by 4-hydroxy-tetrahydrodipicolinate reductase: BW723_10025.

Other genes on the map:
- BW723_03320: aspartate-semialdehyde dehydrogenase [K00133; EC 1.2.1.11]

Name of this pathway: Monobactam biosynthesis - Polaribacter reichenbachii
KEGG pathway prn00261
Class: Metabolism > Biosynthesis of other secondary metabolites
